One subsystem of Path2Models BMID000000142524, a genome-scale metabolic model of Erwinia pyrifoliae (strain DSM 12163 / CIP 106111 / Ep16/96): 1 reaction and 1 gene.
The model assigns no subsystems; reactions are grouped by the KEGG pathway of their KEGG reaction, so a group may be only a fragment of its pathway. Arrows are two-way because the pipeline did not curate directions.

- indole + D-glyceraldehyde 3-phosphate ⇌ (1S,2R)-1-C-(indol-3-yl)glycerol 3-phosphate(2-) in the intracellular. (1S,2R)-1-C-(indol-3-yl)glycerol 3-phosphate D-glyceraldehyde-3-phosphate-lyase (EC 4.1.2.8, 4.2.1.20), encoded by EPYR_01795.

Subsystem: Benzoxazinoid biosynthesis